A KEGG organism pathway
Organism: Ectopseudomonas hydrolytica (Prokaryotes > Bacteria > other Gammaproteobacteria > Ectopseudomonas)
Derived from the reference map by orthology, which does not show that the pathway is active here.
Only part of this genome's gene assignments is listed here.

## Reaction sequence 1
Step 1: Choline => Betaine aldehyde. Choline + Acceptor <=> Betaine aldehyde + Reduced acceptor (R01025, EC 1.1.99.1). Catalysed by choline dehydrogenase: betA (NLY38_02400).
Step 2: Betaine aldehyde => Betaine. Betaine aldehyde + NAD+ + H2O <=> Betaine + NADH + 2 H+ (R02565, EC 1.2.1.8). Catalysed by betaine-aldehyde dehydrogenase: betB (NLY38_02405). Alternatively: Betaine aldehyde + NADP+ + H2O <=> Betaine + NADPH + 2 H+ (R02566, EC 1.2.1.8). Catalysed by betaine-aldehyde dehydrogenase: betB.

## Reaction sequence 2 (genes listed for only part of it)
Step 1: L-Methionine => S-Adenosyl-L-methionine. Orthophosphate + Diphosphate + S-Adenosyl-L-methionine <=> ATP + L-Methionine + H2O (R00177, EC 2.5.1.6). Catalysed by S-adenosylmethionine synthetase: metK (NLY38_02195).
Step 2: S-Adenosyl-L-methionine => S-Adenosyl-L-homocysteine. Reaction R04858.
Step 3: S-Adenosyl-L-homocysteine => L-Homocysteine. S-Adenosyl-L-homocysteine + H2O <=> Adenosine + L-Homocysteine (R00192, EC 3.13.2.1). Catalysed by adenosylhomocysteinase: ahcY (NLY38_02165).
Step 4: L-Serine + L-Homocysteine => L-Cystathionine. Reaction R01290.

## Further reactions
  5,10-Methylenetetrahydrofolate <=> 5,10-Methenyltetrahydrofolate. 5,10-Methylenetetrahydrofolate + NADP+ <=> 5,10-Methenyltetrahydrofolate + NADPH (R01220, EC 1.5.1.5). Catalysed by methylenetetrahydrofolate dehydrogenase (NADP+) / methenyltetrahydrofolate cyclohydrolase: folD (NLY38_13710).
  5,10-Methenyltetrahydrofolate <=> 10-Formyltetrahydrofolate. 5,10-Methenyltetrahydrofolate + H2O <=> 10-Formyltetrahydrofolate + H+ (R01655, EC 3.5.4.9). Catalysed by methylenetetrahydrofolate dehydrogenase (NADP+) / methenyltetrahydrofolate cyclohydrolase: folD.
  5-Methyltetrahydrofolate <=> Tetrahydrofolate. 5-Methyltetrahydrofolate + L-Homocysteine <=> Tetrahydrofolate + L-Methionine (R00946, EC 2.1.1.13). Catalysed by 5-methyltetrahydrofolate--homocysteine methyltransferase: metH (NLY38_13200).
  Tetrahydrofolate <=> 5,10-Methylenetetrahydrofolate. [Protein]-S8-aminomethyldihydrolipoyllysine + Tetrahydrofolate <=> Dihydrolipoylprotein + 5,10-Methylenetetrahydrofolate + Ammonia (R04125, EC 2.1.2.10). Catalysed by glycine cleavage system T protein (aminomethyltransferase): gcvT (NLY38_01710), gcvT (NLY38_18440).
  5,10-Methylenetetrahydrofolate <=> Dihydrofolate. dUMP + 5,10-Methylenetetrahydrofolate <=> Dihydrofolate + dTMP (R02101, EC 2.1.1.45). Catalysed by thymidylate synthase: NLY38_23275.
  Dihydrofolate <=> Tetrahydrofolate. Tetrahydrofolate + NAD+ <=> Dihydrofolate + NADH + H+ (R00936, EC 1.5.1.3). Catalysed by dihydromonapterin reductase / dihydrofolate reductase: folM (NLY38_19200).
  Dihydrofolate <=> Tetrahydrofolate. Tetrahydrofolate + NADP+ <=> Dihydrofolate + NADPH + H+ (R00939, EC 1.5.1.3). Catalysed by dihydromonapterin reductase / dihydrofolate reductase: folM.
  5,10-Methylenetetrahydrofolate => 5-Methyltetrahydrofolate. 5-Methyltetrahydrofolate + NAD+ <=> 5,10-Methylenetetrahydrofolate + NADH + H+ (R07168, EC 1.5.1.54). Catalysed by methylenetetrahydrofolate reductase (NADH): metF (NLY38_02160).
  5,10-Methenyltetrahydrofolate => Folinic acid. Folinic acid <=> 5,10-Methenyltetrahydrofolate + H2O (R02300, EC 2.1.2.10). Catalysed by glycine cleavage system T protein (aminomethyltransferase): gcvT.
  5,10-Methenyltetrahydrofolate => Tetrahydrofolate. 5'-Phosphoribosylglycinamide + 5,10-Methenyltetrahydrofolate + H2O <=> 5'-Phosphoribosyl-N-formylglycinamide + Tetrahydrofolate (R04326, EC 2.1.2.2). Catalysed by phosphoribosylglycinamide formyltransferase 1: purN (NLY38_07715).
  10-Formyltetrahydrofolate => Tetrahydrofolate. 10-Formyltetrahydrofolate + H2O <=> Formate + Tetrahydrofolate (R00944, EC 3.5.1.10). Catalysed by formyltetrahydrofolate deformylase: purU (NLY38_19320), purU (NLY38_22840).
  10-Formyltetrahydrofolate <=> Tetrahydrofolate. 10-Formyltetrahydrofolate + 5'-Phosphoribosylglycinamide <=> Tetrahydrofolate + 5'-Phosphoribosyl-N-formylglycinamide (R04325, EC 2.1.2.2). Catalysed by phosphoribosylglycinamide formyltransferase 1: purN.
  10-Formyltetrahydrofolate <=> Tetrahydrofolate. 10-Formyltetrahydrofolate + 1-(5'-Phosphoribosyl)-5-amino-4-imidazolecarboxamide <=> Tetrahydrofolate + 1-(5'-Phosphoribosyl)-5-formamido-4-imidazolecarboxamide (R04560, EC 2.1.2.3). Catalysed by phosphoribosylaminoimidazolecarboxamide formyltransferase / IMP cyclohydrolase: purH (NLY38_03565).

## Other genes on the map
  gcvP (NLY38_18430): glycine cleavage system P protein (glycine dehydrogenase) [K00281; EC 1.4.4.2]
  lpdA (NLY38_05685): dihydrolipoyl dehydrogenase [K00382; EC 1.8.1.4]
  lpdA (NLY38_10490): dihydrolipoyl dehydrogenase [K00382; EC 1.8.1.4]
  lpdA (NLY38_15340): dihydrolipoyl dehydrogenase [K00382; EC 1.8.1.4]
  gcvH (NLY38_01715): glycine cleavage system H protein [K02437]
  gcvH (NLY38_18425): glycine cleavage system H protein [K02437]

This pathway is One carbon pool by folate - Ectopseudomonas hydrolytica.
KEGG pathway phf00670
Class: Metabolism > Metabolism of cofactors and vitamins

## Modules complete in this genome
  Betaine biosynthesis, choline => betaine (M00555)
  Glycine cleavage system (M00621)
